Organism: Manihot esculenta
Source: CassavaCyc table of unknown date (computationally predicted pathway/genome database)

Steps:
1. oxaloacetate + L-glutamate <=> L-aspartate + 2-oxoglutarate (EC 2.6.1.1)
   enzyme: aspartate transaminase, encoded by Manes.01G130700, Manes.03G011100, Manes.03G022400, Manes.03G061000, Manes.03G061100, Manes.08G172500, Manes.12G138300, Manes.16G126700

Genes (8): Manes.01G130700, Manes.03G011100, Manes.03G022400, Manes.03G061000, Manes.03G061100, Manes.08G172500, Manes.12G138300, Manes.16G126700

This is the pathway L-aspartate biosynthesis

Identifier: ASPARTATESYN-PWY
Synonyms: L-aspartate biosynthesis and degradation
Pathway class: L-aspartate Biosynthesis
Part of: superpathway of L-isoleucine biosynthesis I; superpathway of L-threonine biosynthesis
Linked pathways: L-aspartate -> L-homoserine biosynthesis -> NAD biosynthesis I (from aspartate) -> Amino Acid Biosynthesis -> phosphopantothenate biosynthesis I; oxaloacetate -> TCA cycle I (prokaryotic)
Evidence in the reference record: experimental

Summary (from the reference record of this pathway):
In addition to be a building block for protein synthesis, aspartate, along with glutamate, glutamine, and asparagine are used to transport nitrogen through out the plant, and they represent 70% total free amino acids in Arabidopsis. Nitrogen is first assimilated from the soil into glutamine and glutamate via glutamine synthetase and glutamate synthase, and later into aspartate and asparagine via aspartate aminotransferase and asparagine synthetase. There are six genes in Arabidopsis that encode aspartate aminotransferase, two for the cytosolic isoform (ASP2 and ASP4), two (ASP5 and AtAAT) for the chloroplast, one (ASP1) for mitochondrial, and one (ASP3) for peroxisomal. ASP2 encodes the major cytosolic isoform. It is responsible for synthesizing the bulk of aspartate in the light, which supplies the precursor for asparagine synthesis in the dark[PMID 12068109]. The chloroplast, mitochondrial and peroxisomal isoforms, along with malate dehydrogenase, are predicted to be involved in shuttling reducing powers (NADH) between subcellular compartments via the malate-aspartate shuttle[PMID 16623902].
